Lipoprotein biosynthesis (diacylglyceryl transfer) in Segatella oulorum F0390

Class: Protein modification. Proteins placed by automatic annotation (unreviewed entries).

Member: phosphatidylglycerol--prolipoprotein diacylglyceryl transferase (EC 2.5.1.145). Genes: lgt (HMPREF9431_02203, G1WE73)
  L-cysteinyl-[prolipoprotein] + a 1,2-diacyl-sn-glycero-3-phospho-(1'-sn-glycerol) = an S-1,2-diacyl-sn-glyceryl-L-cysteinyl-[prolipoprotein] + sn-glycerol 1-phosphate + H(+) [RHEA:56712]
